Coenzyme F420 biosynthesis in Nocardia puris

Class: Cofactor biosynthesis. Proteins placed by automatic annotation (unreviewed entries).

Member: 2-phospho-L-lactate transferase (EC 2.7.8.28). Genes: fbiA (DFR74_103165, A0A366DR15)
  enolpyruvoyl-2-diphospho-5'-guanosine + 7,8-didemethyl-8-hydroxy-5-deazariboflavin = dehydro coenzyme F420-0 + GMP + H(+) [RHEA:27510]
Member: phosphoenolpyruvate guanylyltransferase (EC 2.7.7.105). Genes: fbiD (DFR74_101837, A0A366E372)
  phosphoenolpyruvate + GTP + H(+) = enolpyruvoyl-2-diphospho-5'-guanosine + diphosphate [RHEA:30519]
Member: coenzyme F420-1:gamma-L-glutamate ligase (EC 6.3.2.34); coenzyme F420-0:L-glutamate ligase (EC 6.3.2.31); dehydro coenzyme F420 reductase (EC 1.3.8.17). Genes: fbiB (DFR74_103164, A0A366DR04)
  oxidized coenzyme F420-1 + GTP + L-glutamate = oxidized coenzyme F420-2 + GDP + phosphate + H(+) [RHEA:30523]
  oxidized coenzyme F420-0 + GTP + L-glutamate = oxidized coenzyme F420-1 + GDP + phosphate + H(+) [RHEA:30555]
  oxidized coenzyme F420-0 + FMN + H(+) = dehydro coenzyme F420-0 + FMNH2 [RHEA:60360]
